Organism: Psychrobacter piscatorii. Proteins placed by automatic annotation (unreviewed entries).

Sub-pathway: (S)-dihydroorotate from bicarbonate
Step 1 of 3: carbamoyl-phosphate synthase (glutamine-hydrolyzing) (EC 6.3.5.5); glutaminase (EC 3.5.1.2). Genes: carA (AS194_10165, A0A0T6DPY0)
  hydrogencarbonate + L-glutamine + 2 ATP + H2O = carbamoyl phosphate + L-glutamate + 2 ADP + phosphate + 2 H(+) [RHEA:18633]
  L-glutamine + H2O = L-glutamate + NH4(+) [RHEA:15889]
Step 1 of 3: carbamoyl-phosphate synthase (glutamine-hydrolyzing) (EC 6.3.5.5); carbamoyl-phosphate synthase (ammonia) (EC 6.3.4.16). Genes: carB (AS194_10170, A0A0T6DPX9)
  hydrogencarbonate + L-glutamine + 2 ATP + H2O = carbamoyl phosphate + L-glutamate + 2 ADP + phosphate + 2 H(+) [RHEA:18633]
  hydrogencarbonate + NH4(+) + 2 ATP = carbamoyl phosphate + 2 ADP + phosphate + 2 H(+) [RHEA:18029]
Step 2 of 3: aspartate carbamoyltransferase (EC 2.1.3.2). Genes: pyrB (AS194_09205, A0A0T6DRM2)
  carbamoyl phosphate + L-aspartate = N-carbamoyl-L-aspartate + phosphate + H(+) [RHEA:20013]
Step 3 of 3: dihydroorotase (EC 3.5.2.3). Genes: pyrC (AS194_12785, A0A0T6DNH2)
  (S)-dihydroorotate + H2O = N-carbamoyl-L-aspartate + H(+) [RHEA:24296]

Sub-pathway: orotate from (S)-dihydroorotate (quinone route)
Step 1 of 1: dihydroorotate dehydrogenase (quinone) (EC 1.3.5.2). Genes: pyrD (AS194_01850, A0A0T6DQU4)
  (S)-dihydroorotate + a quinone = orotate + a quinol [RHEA:30187]

Sub-pathway: UMP from orotate
Step 1 of 2: orotate phosphoribosyltransferase (EC 2.4.2.10). Genes: pyrE (AS194_01230, A0A0T6DRF6)
  orotidine 5'-phosphate + diphosphate = orotate + 5-phospho-alpha-D-ribose 1-diphosphate [RHEA:10380]
Step 2 of 2: orotidine-5'-phosphate decarboxylase (EC 4.1.1.23). Genes: pyrF (AS194_01060, A0A0T6DST9)
  orotidine 5'-phosphate + H(+) = UMP + CO2 [RHEA:11596]

Pathway: UMP biosynthesis via de novo pathway (pyrimidine metabolism) in Psychrobacter piscatorii.
